# Histidine metabolism - Paraoerskovia sediminicola
KEGG pathway psek00340
Organism: Paraoerskovia sediminicola (Prokaryotes > Bacteria > Actinomycetota > Paraoerskovia)
Derived from the reference map by orthology, which does not show that the pathway is active here.
Class: Metabolism > Amino acid metabolism

[Histidine biosynthesis, PRPP => histidine (module M00026, complete in this genome)]
Step 1: 5-Phospho-alpha-D-ribose 1-diphosphate <=> 1-(5-Phospho-D-ribosyl)-ATP. 1-(5-Phospho-D-ribosyl)-ATP + Diphosphate <=> ATP + 5-Phospho-alpha-D-ribose 1-diphosphate (R01071, EC 2.4.2.17). Catalysed by ATP phosphoribosyltransferase: hisG (GCM125_29490).
Step 2: 1-(5-Phospho-D-ribosyl)-ATP => Phosphoribosyl-AMP. 1-(5-Phospho-D-ribosyl)-ATP + H2O <=> Phosphoribosyl-AMP + Diphosphate (R04035, EC 3.6.1.31). Catalysed by phosphoribosyl-ATP pyrophosphohydrolase: hisE (GCM125_29500).
Step 3: Phosphoribosyl-AMP => 5-(5-Phospho-D-ribosylaminoformimino)-1-(5-phosphoribosyl)-imidazole-4-carboxamide. Phosphoribosyl-AMP + H2O <=> 5-(5-Phospho-D-ribosylaminoformimino)-1-(5-phosphoribosyl)-imidazole-4-carboxamide (R04037, EC 3.5.4.19). Catalysed by phosphoribosyl-AMP cyclohydrolase: hisI (GCM125_28270).
Step 4: 5-(5-Phospho-D-ribosylaminoformimino)-1-(5-phosphoribosyl)-imidazole-4-carboxamide <=> N-(5'-Phospho-D-1'-ribulosylformimino)-5-amino-1-(5''-phospho-D-ribosyl)-4-imidazolecarboxamide (R04640, EC 5.3.1.16). Catalysed by phosphoribosyl isomerase A: hisA (GCM125_31130).
Step 5: N-(5'-Phospho-D-1'-ribulosylformimino)-5-amino-1-(5''-phospho-D-ribosyl)-4-imidazolecarboxamide => D-erythro-1-(Imidazol-4-yl)glycerol 3-phosphate. N-(5'-Phospho-D-1'-ribulosylformimino)-5-amino-1-(5''-phospho-D-ribosyl)-4-imidazolecarboxamide + L-Glutamine <=> D-erythro-1-(Imidazol-4-yl)glycerol 3-phosphate + 1-(5'-Phosphoribosyl)-5-amino-4-imidazolecarboxamide + L-Glutamate (R04558, EC 4.3.2.10). Catalysed by imidazole glycerol-phosphate synthase subunit HisF: hisF (GCM125_28190); imidazole glycerol-phosphate synthase subunit HisH: hisH (GCM125_31140).
Step 6: D-erythro-1-(Imidazol-4-yl)glycerol 3-phosphate => 3-(Imidazol-4-yl)-2-oxopropyl phosphate. D-erythro-1-(Imidazol-4-yl)glycerol 3-phosphate <=> 3-(Imidazol-4-yl)-2-oxopropyl phosphate + H2O (R03457, EC 4.2.1.19). Catalysed by imidazoleglycerol-phosphate dehydratase: hisB (GCM125_31160).
Step 7: 3-(Imidazol-4-yl)-2-oxopropyl phosphate <=> L-Histidinol phosphate. L-Histidinol phosphate + 2-Oxoglutarate <=> 3-(Imidazol-4-yl)-2-oxopropyl phosphate + L-Glutamate (R03243, EC 2.6.1.9). Catalysed by histidinol-phosphate aminotransferase: pat (GCM125_09640), GCM125_31180.
Step 8: L-Histidinol phosphate => L-Histidinol. L-Histidinol phosphate + H2O <=> L-Histidinol + Orthophosphate (R03013, EC 3.1.3.15). Catalysed by histidinol-phosphatase: GCM125_22200.
Step 9: L-Histidinol => L-Histidinal. L-Histidinol + NAD+ <=> L-Histidinal + NADH + H+ (R03012, EC 1.1.1.23). Catalysed by histidinol dehydrogenase: hisD (GCM125_31210).
Step 10: L-Histidinal => L-Histidine. L-Histidinal + H2O + NAD+ <=> L-Histidine + NADH + H+ (R01163, EC 1.1.1.23). Catalysed by histidinol dehydrogenase: hisD.

[Modules complete in this genome]
- Histidine biosynthesis, PRPP => histidine (M00026)
